One subsystem of EMBL GEMs Pseudonocardia autotrophica DSM 43083, a genome-scale metabolic model of Pseudonocardia autotrophica DSM 43083: 7 reactions and 13 genes.
The model file names no subsystems; reactions are grouped by the subsystem or pathway that their identifiers have in BiGG, VMH, KEGG or MetaCyc, so a group may be only a fragment of its pathway.

1. Acetate kinase, EC 2.7.2.15
   Acetate + ATP <-> Acetyl phosphate + ADP  (cytosol)
   Genes: WP_073574716.1

2. Acetyl-CoA synthetase, EC 6.2.1.1
   Acetate + ATP + Coenzyme A -> Acetyl-CoA + AMP + Diphosphate  (cytosol)
   Genes: WP_073575622.1 or WP_073575812.1 or WP_073576726.1 or WP_073577190.1 or WP_083658613.1

3. D-Lactaldehyde NAD+ oxidoreductase (glutathione-formylating)
   Reduced glutathione + D-Lactaldehyde + Nicotinamide adenine dinucleotide <-> H+ + (R)-S-Lactoylglutathione + Nicotinamide adenine dinucleotide - reduced  (cytosol)
   Genes: WP_073576706.1

4. L LACD
   L-Lactate + 2 Ferricytochrome c -> Pyruvate + 2 Ferrocytochrome c C42H53FeN8O6S2  (cytosol)
   Genes: WP_062400817.1

5. Oxaloacetate decarboxylase, EC 4.1.1.3
   H+ + Oxaloacetate -> CO2 + Pyruvate  (cytosol)
   Genes: WP_073574961.1

6. Alcohol dehydrogenase  reverse rxn  acetaldehyde   ethanol, EC 1.1.1.71
   Acetaldehyde + H+ + Nicotinamide adenine dinucleotide - reduced -> Ethanol + Nicotinamide adenine dinucleotide  (cytosol)
   Genes: WP_073576699.1

7. Alcohol dehydrogenase (ethanol), EC 1.1.1.71
   Ethanol + Nicotinamide adenine dinucleotide <-> Acetaldehyde + H+ + Nicotinamide adenine dinucleotide - reduced  (cytosol)
   Genes: WP_073576491.1 or WP_073576638.1 or WP_073576699.1 or WP_073576706.1 or WP_073576909.1

Genes: WP_073574716.1, WP_073575622.1, WP_073575812.1, WP_073576726.1, WP_073577190.1, WP_083658613.1, WP_073576699.1, WP_073576491.1, WP_073576638.1, WP_073576706.1, WP_073576909.1, WP_062400817.1, WP_073574961.1

Subsystem: Pyruvate metabolism